# Starch and sucrose metabolism - Acidocella sp. MX-AZ03
KEGG pathway acim00500
Organism: Acidocella sp. MX-AZ03 (Prokaryotes > Bacteria > Alphaproteobacteria > Acidocella)
Projected from a reference pathway through KEGG orthologs, so not all of it need apply to this organism.
Class: Metabolism > Carbohydrate metabolism

Trehalose biosynthesis, D-glucose-1P => trehalose (module M00565, partly present):
1. D-Glucose 1-phosphate => ADP-glucose. Reaction R00948. No gene is listed for this step.
2. ADP-glucose => Amylose. Reaction R02421. No gene is listed for this step.
3. Amylose => Starch. Reaction R02110. No gene is listed for this step.
4. Starch => Maltodextrin. Starch + n H2O <=> (n+1) Maltodextrin (R11261, EC 3.2.1.68). Catalysed by isoamylase: glgX (GT370_10835).
5. Maltodextrin <=> 1-alpha-D-[(1->4)-alpha-D-Glucosyl](n-1)-alpha-D-glucopyranoside (R01824, EC 5.4.99.15). Catalysed by (1->4)-alpha-D-glucan 1-alpha-D-glucosylmutase: treY (GT370_10865).
6. 1-alpha-D-[(1->4)-alpha-D-Glucosyl](n-1)-alpha-D-glucopyranoside => alpha,alpha-Trehalose. 1-alpha-D-[(1->4)-alpha-D-Glucosyl](n-1)-alpha-D-glucopyranoside + H2O <=> alpha,alpha-Trehalose + Maltodextrin (R11256, EC 3.2.1.141). Catalysed by maltooligosyltrehalose trehalohydrolase: treZ (GT370_10840).

Further reactions:
  alpha-Maltose 1-phosphate => Amylose. alpha-Maltose 1-phosphate + Amylose(n) <=> Orthophosphate + Amylose(n+2) (R09994, EC 2.4.99.16). Catalysed by starch synthase (maltosyl-transferring): GT370_10820.
  Starch <=> Dextrin + Maltose (R02112, EC 3.2.1.1). Catalysed by maltose alpha-D-glucosyltransferase / alpha-amylase: treS (GT370_10825).
  Maltose <=> alpha,alpha-Trehalose (R01557, EC 5.4.99.16). Catalysed by maltose alpha-D-glucosyltransferase / alpha-amylase: treS.
  Maltodextrin => Maltose. Maltodextrin + H2O <=> Maltose (R11262, EC 3.2.1.1). Catalysed by maltose alpha-D-glucosyltransferase / alpha-amylase: treS.
  D-Fructose => D-Fructose 6-phosphate. ATP + D-Fructose <=> ADP + D-Fructose 6-phosphate (R00760, EC 2.7.1.4). Catalysed by fructokinase: GT370_00915.
